Organism: Allium sativum
Source: MapMan bin assignment (PLAZA 5.0)

Genes assigned to this bin (1):
- Asa5G05886

MapMan bin: Photosynthesis > photophosphorylation > photosystem II > PS-II complex > reaction center complex > cytochrome b559 heterodimer > component alpha/PsbE
Identifier: 1.1.1.2.1.5.1
Parent bin: Photosynthesis > photophosphorylation > photosystem II > PS-II complex > reaction center complex > cytochrome b559 heterodimer
